L-cysteine biosynthesis in Saccharothrix australiensis

Class: Amino-acid biosynthesis. Proteins placed by automatic annotation (unreviewed entries).

Sub-pathway: L-cysteine from L-homocysteine and L-serine
Step 1 of 2: cystathionine beta-synthase (EC 4.2.1.22). Genes: C8E97_1072 (A0A495VTK8)
  L-homocysteine + L-serine = L,L-cystathionine + H2O [RHEA:10112]
